One subsystem of EMBL GEMs Marinobacter psychrophilus 20041, a genome-scale metabolic model of Marinobacter psychrophilus 20041: 26 reactions and 40 genes.
The model file names no subsystems; reactions are grouped by the subsystem or pathway that their identifiers have in BiGG, VMH, KEGG or MetaCyc, so a group may be only a fragment of its pathway.

reaction | equation | compartment | EC | gene rule | PMID
ATP synthase (four protons for one ATP) (periplasm) | ADP [cytosol] + Phosphate [cytosol] + 4 H+ [periplasm] → ATP [cytosol] + 3 H+ [cytosol] + H2O [cytosol] | several | 3.6.3.14 | WP_014873131.1 and WP_014873133.1 and WP_014873134.1 and WP_014873135.1 and WP_014873136.1 and WP_014873137.1 and WP_048388487.1 and WP_048388489.1 | -
Glycerol-3-phosphate dehydrogenase (ubiquinone-8) | Glycerol 3-phosphate + Ubiquinone-8 → Dihydroxyacetone phosphate + Ubiquinol-8 | cytosol | - | WP_048386216.1 | -
Glucose dehydrogenase (ubiquinone-8 as acceptor) | Ubiquinone-8 [cytosol] + D-Glucose [extracellular space] + H2O [extracellular space] → Ubiquinol-8 [cytosol] + D-Gluconate [extracellular space] + H+ [extracellular space] | several | - | WP_053076140.1 | -
Glucose dehydrogenase (ubiquinone-8 as acceptor) (periplasm) | Ubiquinone-8 [cytosol] + D-Glucose [periplasm] + H2O [periplasm] → Ubiquinol-8 [cytosol] + D-Gluconate [periplasm] + H+ [periplasm] | several | - | WP_048383877.1 or WP_053076140.1 | -
L-Lactate dehydrogenase (ubiquinone) | L-Lactate + Ubiquinone-8 → Pyruvate + Ubiquinol-8 | cytosol | 1.1.2.3 | WP_048388446.1 | -
NADH dehydrogenase (ubiquinone-8 ) | H+ + NADH + Ubiquinone-8 → NAD+ + Ubiquinol-8 | cytosol | - | WP_048383589.1 | -
NADPH Quinone Reductase (Ubiquinone-8) | H+ + NADPH + Ubiquinone-8 → NADP+ + Ubiquinol-8 | cytosol | - | WP_048384236.1 or WP_048386782.1 | -
NAD transhydrogenase | NAD+ + NADPH → NADH + NADP+ | cytosol | 1.6.1.3 | WP_048384649.1 or (WP_048387203.1 and WP_048387204.1) | -
Nitrate reductase (Ubiquinol-8) | 2 H+ [cytosol] + Nitrate [cytosol] + Ubiquinol-8 [cytosol] → H2O [cytosol] + Nitrite [cytosol] + Ubiquinone-8 [cytosol] + 2 H+ [extracellular space] | several | - | WP_048387382.1 and WP_048387384.1 and WP_048387386.1 and WP_048387388.1 | -
Nitrate reductase (Ubiquinol-8) (periplasm) | 2 H+ [cytosol] + Nitrate [cytosol] + Ubiquinol-8 [cytosol] → H2O [cytosol] + Nitrite [cytosol] + Ubiquinone-8 [cytosol] + 2 H+ [periplasm] | several | - | WP_048387382.1 and WP_048387384.1 and WP_048387386.1 and WP_048387388.1 | -
QRr | H+ + NADPH + Ubiquinone → NADP+ + Ubiquinol | cytosol | - | WP_048386962.1 | -
Succinate dehydrogenase (irreversible) | Ubiquinone-8 + Succinate → Fumarate + Ubiquinol-8 | cytosol | - | WP_048385238.1 and WP_048385240.1 and WP_048385244.1 and WP_048385245.1 | -
NAD(P) transhydrogenase | NADH [cytosol] + NADP+ [cytosol] + 2 H+ [extracellular space] → 2 H+ [cytosol] + NAD+ [cytosol] + NADPH [cytosol] | several | 1.6.1.1 | WP_048387203.1 and WP_048387204.1 | -
NAD(P) transhydrogenase (periplasm) | NADH [cytosol] + NADP+ [cytosol] + 2 H+ [periplasm] → 2 H+ [cytosol] + NAD+ [cytosol] + NADPH [cytosol] | several | 1.6.1.1 | WP_048387203.1 and WP_048387204.1 | -
Thioredoxin reductase (NADPH) | H+ + NADPH + Oxidized thioredoxin → NADP+ + Reduced thioredoxin | cytosol | 1.8.1.9 | WP_014871653.1 or WP_048383864.1 or WP_048388283.1 or WP_048389079.1 or (WP_014871653.1 and WP_018402620.1) or (WP_014871653.1 and WP_048389079.1) | -
CYO1b | 0.5 O2 + 2 Ferrocytochrome c C42H53FeN8O6S2 → H2O + 2 Ferricytochrome c | cytosol | - | WP_048386171.1 and WP_048386173.1 and WP_048386175.1 and WP_048386177.1 | -
CYO1 KT | 2 H+ [cytosol] + Ubiquinol-8 [cytosol] + 2 Ferricytochrome c [cytosol] → Ubiquinone-8 [cytosol] + 2 H+ [periplasm] + 2 Ferrocytochrome c C42H53FeN8O6S2 [cytosol] | several | - | WP_048384408.1 and WP_048384409.1 and WP_048384410.1 | -
Dimethyl sulfoxide reductase (Demethylmenaquinol 8) (periplasm) | 2-Demethylmenaquinol 8 [cytosol] + Dimethyl sulfoxide [periplasm] → 2-Demethylmenaquinone 8 [cytosol] + Dimethyl sulfide [periplasm] + H2O [periplasm] | several | - | - | -
NADH dehydrogenase (demethylmenaquinone-8 & 0 protons) | 2-Demethylmenaquinone 8 + H+ + NADH → 2-Demethylmenaquinol 8 + NAD+ | cytosol | - | WP_048383589.1 | -
Tetrathionate Dehydrogenase Demethylmenaquinol 8 periplasm | 2-Demethylmenaquinol 8 [cytosol] + Tetrathionate [periplasm] → 2-Demethylmenaquinone 8 [cytosol] + 2 H+ [periplasm] + 2 Thiosulfate [periplasm] | several | - | - | -
Trimethylamine N-oxide reductase (demethylmenaquinol 8) (periplasm) | 2-Demethylmenaquinol 8 [cytosol] + H+ [periplasm] + Trimethylamine N-oxide [periplasm] → 2-Demethylmenaquinone 8 [cytosol] + H2O [periplasm] + Trimethylamine [periplasm] | several | - | - | -
L-Lactate dehydrogenase (menaquinone) | L-Lactate + Menaquinone 8 → Menaquinol 8 + Pyruvate | cytosol | 1.1.2.3 | WP_048388446.1 | -
Nitrate reductase (Menaquinol-8) | 2 H+ [cytosol] + Menaquinol 8 [cytosol] + Nitrate [cytosol] → H2O [cytosol] + Menaquinone 8 [cytosol] + Nitrite [cytosol] + 2 H+ [extracellular space] | several | - | WP_048387382.1 and WP_048387384.1 and WP_048387386.1 and WP_048387388.1 | -
NADH dehydrogenase (menaquinone-8 & 0 protons) | H+ + Menaquinone 8 + NADH → Menaquinol 8 + NAD+ | cytosol | - | WP_048383589.1 or WP_048384830.1 | -
Nitrate reductase (Menaquinol-8) (periplasm) | 2 H+ [cytosol] + Menaquinol 8 [cytosol] + Nitrate [cytosol] → H2O [cytosol] + Menaquinone 8 [cytosol] + Nitrite [cytosol] + 2 H+ [periplasm] | several | - | WP_048387382.1 and WP_048387384.1 and WP_048387386.1 and WP_048387388.1 | -
NADPH Quinone Reductase (Menaquinone-8) | H+ + Menaquinone 8 + NADPH → Menaquinol 8 + NADP+ | cytosol | - | WP_048384830.1 | -

Subsystem: Oxidative Phosphorylation